A KEGG organism pathway
Organism: Candidatus Njordibacter sp. Uisw_002 (Prokaryotes > Bacteria > other Gammaproteobacteria > Njordibacter)
Derived from the reference map by orthology, which does not show that the pathway is active here.
Only part of this genome's gene assignments is listed here.

Reaction sequence 1:
(1) Oxaloacetate => Phosphoenolpyruvate. ATP + Oxaloacetate <=> ADP + Phosphoenolpyruvate + CO2 (R00341, EC 4.1.1.49). Catalysed by phosphoenolpyruvate carboxykinase (ATP): ABXT42_11430.
(2) Phosphoenolpyruvate <=> 2-Phospho-D-glycerate. 2-Phospho-D-glycerate <=> Phosphoenolpyruvate + H2O (R00658, EC 4.2.1.11). Catalysed by enolase 1/2/3: eno (ABXT42_01815).
(3) 2-Phospho-D-glycerate <=> 3-Phospho-D-glycerate (R01518, EC 5.4.2.12). Catalysed by 2,3-bisphosphoglycerate-independent phosphoglycerate mutase: gpmI (ABXT42_00990).
(4) 3-Phospho-D-glycerate <=> 3-Phospho-D-glyceroyl phosphate. ATP + 3-Phospho-D-glycerate <=> ADP + 3-Phospho-D-glyceroyl phosphate (R01512, EC 2.7.2.3). Catalysed by phosphoglycerate kinase: ABXT42_01410.
(5) 3-Phospho-D-glyceroyl phosphate <=> D-Glyceraldehyde 3-phosphate. D-Glyceraldehyde 3-phosphate + Orthophosphate + NAD+ <=> 3-Phospho-D-glyceroyl phosphate + NADH + H+ (R01061, EC 1.2.1.12). Catalysed by glyceraldehyde 3-phosphate dehydrogenase (phosphorylating): ABXT42_01405, ABXT42_05210, gap (ABXT42_09670).
(6) D-Glyceraldehyde 3-phosphate <=> Glycerone phosphate (R01015, EC 5.3.1.1). Catalysed by triosephosphate isomerase (TIM): tpiA (ABXT42_10665).
(7) Glycerone phosphate + D-Glyceraldehyde 3-phosphate <=> D-Fructose 1,6-bisphosphate. D-Fructose 1,6-bisphosphate <=> Glycerone phosphate + D-Glyceraldehyde 3-phosphate (R01068, EC 4.1.2.13). Catalysed by fructose-bisphosphate aldolase, class II: fba (ABXT42_01415).
(8) D-Fructose 1,6-bisphosphate => D-Fructose 6-phosphate. D-Fructose 1,6-bisphosphate + H2O <=> D-Fructose 6-phosphate + Orthophosphate (R00762, EC 3.1.3.11). Catalysed by fructose-1,6-bisphosphatase I: ABXT42_08775.

Reaction sequence 2:
(1) Pyruvate + Thiamin diphosphate => 2-(alpha-Hydroxyethyl)thiamine diphosphate. Pyruvate + Thiamin diphosphate <=> 2-(alpha-Hydroxyethyl)thiamine diphosphate + CO2 (R00014, EC 1.2.4.1). Catalysed by pyruvate dehydrogenase E1 component: aceE (ABXT42_03935).
(2) 2-(alpha-Hydroxyethyl)thiamine diphosphate + Enzyme N6-(lipoyl)lysine <=> [Dihydrolipoyllysine-residue acetyltransferase] S-acetyldihydrolipoyllysine + Thiamin diphosphate (R03270, EC 1.2.4.1). Catalysed by pyruvate dehydrogenase E1 component: aceE.
(3) [Dihydrolipoyllysine-residue acetyltransferase] S-acetyldihydrolipoyllysine <=> Acetyl-CoA + Enzyme N6-(dihydrolipoyl)lysine. Acetyl-CoA + Enzyme N6-(dihydrolipoyl)lysine <=> CoA + [Dihydrolipoyllysine-residue acetyltransferase] S-acetyldihydrolipoyllysine (R02569, EC 2.3.1.12). Catalysed by pyruvate dehydrogenase E2 component (dihydrolipoyllysine-residue acetyltransferase): ABXT42_03695, aceF (ABXT42_03940).
- Alternative to steps 1-3: Pyruvate => Acetyl-CoA. Pyruvate + CoA + NAD+ <=> Acetyl-CoA + CO2 + NADH + H+ (R00209, EC 1.2.1.104). Catalysed by pyruvate dehydrogenase E1 component: aceE; dihydrolipoyl dehydrogenase: lpdA (ABXT42_03700), lpdA (ABXT42_06780); pyruvate dehydrogenase E2 component (dihydrolipoyllysine-residue acetyltransferase): ABXT42_03695, aceF.
(4) Enzyme N6-(dihydrolipoyl)lysine <=> Enzyme N6-(lipoyl)lysine. Enzyme N6-(dihydrolipoyl)lysine + NAD+ <=> Enzyme N6-(lipoyl)lysine + NADH + H+ (R07618, EC 1.8.1.4). Catalysed by dihydrolipoyl dehydrogenase: lpdA.

Reaction sequence 3 (genes listed for only part of it):
(1) alpha-D-Glucose => alpha-D-Glucose 6-phosphate. ATP + alpha-D-Glucose <=> ADP + alpha-D-Glucose 6-phosphate (R01786, EC 2.7.1.2). Catalysed by glucokinase: glk (ABXT42_09660).
(2) alpha-D-Glucose 6-phosphate <=> D-Fructose 6-phosphate (R13199, EC 5.3.1.9). Catalysed by glucose-6-phosphate isomerase: pgi (ABXT42_08570), pgi (ABXT42_09655).
(3) D-Fructose 6-phosphate => D-Fructose 1,6-bisphosphate. Reaction R00756 or R05805.
(4) D-Fructose 1,6-bisphosphate <=> Glycerone phosphate + D-Glyceraldehyde 3-phosphate. Reaction R01068 (fba), as in step 7 of reaction sequence 1.
(5) Glycerone phosphate <=> D-Glyceraldehyde 3-phosphate. Reaction R01015 (tpiA), as in step 6 of reaction sequence 1.
(6) D-Glyceraldehyde 3-phosphate <=> 3-Phospho-D-glyceroyl phosphate. Reaction R01061 (ABXT42_01405, ABXT42_05210, gap), as in step 5 of reaction sequence 1.
(7) 3-Phospho-D-glyceroyl phosphate <=> 3-Phospho-D-glycerate. Reaction R01512 (ABXT42_01410), as in step 4 of reaction sequence 1.
(8) 3-Phospho-D-glycerate <=> 2-Phospho-D-glycerate. Reaction R01518 (gpmI), as in step 3 of reaction sequence 1.
(9) 2-Phospho-D-glycerate <=> Phosphoenolpyruvate. Reaction R00658 (eno), as in step 2 of reaction sequence 1.
(10) Phosphoenolpyruvate => Pyruvate. ATP + Pyruvate <=> ADP + Phosphoenolpyruvate (R00200, EC 2.7.1.40). Catalysed by pyruvate kinase: pyk (ABXT42_09675).

Further reactions:
- alpha-D-Glucose <=> beta-D-Glucose (R01602, EC 5.1.3.3). Catalysed by aldose 1-epimerase: ABXT42_04310.
- beta-D-Glucose => beta-D-Glucose 6-phosphate. ATP + beta-D-Glucose <=> ADP + beta-D-Glucose 6-phosphate (R01600, EC 2.7.1.2). Catalysed by glucokinase: glk.
- alpha-D-Glucose 6-phosphate <=> beta-D-Glucose 6-phosphate (R02739, EC 5.3.1.9). Catalysed by glucose-6-phosphate isomerase: pgi.
- alpha-D-Glucose 6-phosphate <=> beta-D-Fructose 6-phosphate (R02740, EC 5.3.1.9). Catalysed by glucose-6-phosphate isomerase: pgi.
- Acetate => Acetyl-CoA. ATP + Acetate + CoA <=> AMP + Diphosphate + Acetyl-CoA (R00235, EC 6.2.1.1). Catalysed by acetyl-CoA synthetase: acs (ABXT42_04710).
- Acetaldehyde <=> Acetate. Acetaldehyde + NAD+ + H2O <=> Acetate + NADH + H+ (R00710, EC 1.2.1.3). Catalysed by aldehyde dehydrogenase (NAD+): ABXT42_07880, ABXT42_07910, ABXT42_08280.
- Ethanol <=> Acetaldehyde. Ethanol + NAD+ <=> Acetaldehyde + NADH + H+ (R00754, EC 1.1.1.1). Catalysed by S-(hydroxymethyl)glutathione dehydrogenase / alcohol dehydrogenase: ABXT42_05815.
- D-Glucose 1-phosphate <=> alpha-D-Glucose 6-phosphate (R00959, EC 5.4.2.2). Catalysed by phosphomannomutase / phosphoglucomutase: ABXT42_00345.

The pathway described above: Glycolysis / Gluconeogenesis - Candidatus Njordibacter sp. Uisw_002
KEGG pathway njo00010
Class: Metabolism > Carbohydrate metabolism

Glycolysis is the process of converting glucose into pyruvate and generating small amounts of ATP (energy) and NADH (reducing power). It is a central pathway that produces important precursor metabolites: six-carbon compounds of glucose-6P and fructose-6P and three-carbon compounds of glycerone-P, glyceraldehyde-3P, glycerate-3P, phosphoenolpyruvate, and pyruvate. Acetyl-CoA, another important precursor metabolite, is produced by oxidative decarboxylation of pyruvate. When the enzyme genes of this pathway are examined in completely sequenced genomes, the reaction steps of three-carbon compounds from glycerone-P to pyruvate form a conserved core module, which is found in almost all organisms and which sometimes contains operon structures in bacterial genomes. Gluconeogenesis is a synthesis pathway of glucose from noncarbohydrate precursors. It is essentially a reversal of glycolysis with minor variations of alternative paths.

Modules complete in this genome:
- Glycolysis, core module involving three-carbon compounds (M00002)
- Gluconeogenesis, oxaloacetate => fructose-6P (M00003)
- Pyruvate oxidation, pyruvate => acetyl-CoA (M00307)
